DTTP biosynthesis in Fonsecaea multimorphosa CBS 102226

Class: Pyrimidine metabolism. Proteins placed by automatic annotation (unreviewed entries).

Member: thymidylate synthase (EC 2.1.1.45). Genes: Z520_03551 (A0A0D2KCK6)
  dUMP + (6R)-5,10-methylene-5,6,7,8-tetrahydrofolate = 7,8-dihydrofolate + dTMP [RHEA:12104]
